Organism: Devosia ginsengisoli. Proteins placed by automatic annotation (unreviewed entries).

Sub-pathway: (R)-lactate from methylglyoxal
Step 2 of 2: hydroxyacylglutathione hydrolase (EC 3.1.2.6). Genes: gloB (FPZ08_14110, A0A5B8LV94)
  an S-(2-hydroxyacyl)glutathione + H2O = a 2-hydroxy carboxylate + glutathione + H(+) [RHEA:21864]

Pathway: methylglyoxal degradation (secondary metabolite metabolism) in Devosia ginsengisoli.
